L-leucine biosynthesis in Paeniglutamicibacter gangotriensis Lz1y

Class: Amino-acid biosynthesis. Proteins placed by automatic annotation (unreviewed entries).

Sub-pathway: L-leucine from 3-methyl-2-oxobutanoate
Step 1 of 4: 2-isopropylmalate synthase (EC 2.3.3.13). Genes: leuA (ADIAG_02947, M7MMI8)
  3-methyl-2-oxobutanoate + acetyl-CoA + H2O = (2S)-2-isopropylmalate + CoA + H(+) [RHEA:21524]
Step 2 of 4: 3-isopropylmalate dehydratase (EC 4.2.1.33). Genes: leuC (ADIAG_01061, M7MU51), leuD (ADIAG_01062, M7NN50)
  (2R,3S)-3-isopropylmalate = (2S)-2-isopropylmalate [RHEA:32287]
Step 3 of 4: 3-isopropylmalate dehydrogenase (EC 1.1.1.85). Genes: leuB (ADIAG_01048, M7MU42)
  (2R,3S)-3-isopropylmalate + NAD(+) = 4-methyl-2-oxopentanoate + CO2 + NADH [RHEA:32271]
Step 4 of 4: branched-chain-amino-acid transaminase (EC 2.6.1.42). Genes: ADIAG_01049 (M7NN41)
  L-leucine + 2-oxoglutarate = 4-methyl-2-oxopentanoate + L-glutamate [RHEA:18321]
  L-isoleucine + 2-oxoglutarate = (S)-3-methyl-2-oxopentanoate + L-glutamate [RHEA:24801]
  L-valine + 2-oxoglutarate = 3-methyl-2-oxobutanoate + L-glutamate [RHEA:24813]
